Clusters of the STRING functional association network
Organism: Phaseolus vulgaris

Mixed, incl. NAP-like superfamily, and Programmed cell death protein 4: V7ADX7_PHAVU, V7AX93_PHAVU, V7BL48_PHAVU, V7BUR1_PHAVU, V7CBA4_PHAVU, V7CDQ6_PHAVU, V7CEI7_PHAVU, V7CGI0_PHAVU
Mixed, incl. Aluminum-activated malate transporter, and SAGA-type complex: V7AFG7_PHAVU, V7AFV0_PHAVU, V7AG27_PHAVU, V7AHP4_PHAVU, V7AI38_PHAVU, V7AL37_PHAVU, V7AVM3_PHAVU, V7AY54_PHAVU, V7AZ82_PHAVU, V7B3H8_PHAVU, V7B4Q7_PHAVU, V7B726_PHAVU, V7B801_PHAVU, V7BA27_PHAVU, V7BAP2_PHAVU, V7BB66_PHAVU, V7BD69_PHAVU, V7BEM2_PHAVU, V7BF50_PHAVU, V7BFN5_PHAVU, V7BGB3_PHAVU, V7BJ69_PHAVU, V7BJG1_PHAVU, V7BKP1_PHAVU, V7BLT0_PHAVU, V7BNQ1_PHAVU, V7BQD9_PHAVU, V7BRX2_PHAVU, V7BV28_PHAVU, V7BV85_PHAVU, V7BWP1_PHAVU, V7BYA6_PHAVU, V7C1H4_PHAVU, V7C3C6_PHAVU, V7C3N6_PHAVU, V7C3U8_PHAVU, V7CA83_PHAVU, V7CBQ5_PHAVU, V7CCJ0_PHAVU, V7CEP2_PHAVU, V7CJQ1_PHAVU, V7CJW1_PHAVU, V7CKM1_PHAVU, V7CL11_PHAVU, V7CL76_PHAVU, V7CMQ3_PHAVU, V7CQ19_PHAVU, V7CQT2_PHAVU, V7CR68_PHAVU, V7CRI2_PHAVU, V7CSH4_PHAVU, V7CUC9_PHAVU, V7CX71_PHAVU, V7CXY7_PHAVU, V7CYE3_PHAVU, V7CZX6_PHAVU, V7D0C7_PHAVU, V7D1N0_PHAVU, V7D1V2_PHAVU
Mixed, incl. SAGA-type complex, and Aluminum-activated malate transporter: V7AFV0_PHAVU, V7AG27_PHAVU, V7AHP4_PHAVU, V7AI38_PHAVU, V7AVM3_PHAVU, V7AY54_PHAVU, V7AZ82_PHAVU, V7B3H8_PHAVU, V7B4Q7_PHAVU, V7B726_PHAVU, V7B801_PHAVU, V7BA27_PHAVU, V7BAP2_PHAVU, V7BB66_PHAVU, V7BD69_PHAVU, V7BEM2_PHAVU, V7BF50_PHAVU, V7BGB3_PHAVU, V7BJ69_PHAVU, V7BJG1_PHAVU, V7BLT0_PHAVU, V7BNQ1_PHAVU, V7BQD9_PHAVU, V7BRX2_PHAVU, V7BV28_PHAVU, V7BYA6_PHAVU, V7C1H4_PHAVU, V7C3N6_PHAVU, V7C3U8_PHAVU, V7CA83_PHAVU, V7CBQ5_PHAVU, V7CCJ0_PHAVU, V7CEP2_PHAVU, V7CJQ1_PHAVU, V7CJW1_PHAVU, V7CKM1_PHAVU, V7CL76_PHAVU, V7CMQ3_PHAVU, V7CQ19_PHAVU, V7CQT2_PHAVU, V7CR68_PHAVU, V7CRI2_PHAVU, V7CSH4_PHAVU, V7CUC9_PHAVU, V7CXY7_PHAVU, V7CYE3_PHAVU, V7CZX6_PHAVU, V7D1N0_PHAVU, V7D1V2_PHAVU
Mixed, incl. SAGA-type complex, and Aluminum-activated malate transporter: V7AFV0_PHAVU, V7AHP4_PHAVU, V7AI38_PHAVU, V7AVM3_PHAVU, V7AY54_PHAVU, V7AZ82_PHAVU, V7B4Q7_PHAVU, V7B726_PHAVU, V7B801_PHAVU, V7BA27_PHAVU, V7BAP2_PHAVU, V7BB66_PHAVU, V7BD69_PHAVU, V7BF50_PHAVU, V7BGB3_PHAVU, V7BJ69_PHAVU, V7BJG1_PHAVU, V7BLT0_PHAVU, V7BNQ1_PHAVU, V7BQD9_PHAVU, V7BRX2_PHAVU, V7BV28_PHAVU, V7BYA6_PHAVU, V7C1H4_PHAVU, V7C3N6_PHAVU, V7C3U8_PHAVU, V7CA83_PHAVU, V7CBQ5_PHAVU, V7CCJ0_PHAVU, V7CEP2_PHAVU, V7CJQ1_PHAVU, V7CJW1_PHAVU, V7CKM1_PHAVU, V7CL76_PHAVU, V7CMQ3_PHAVU, V7CQ19_PHAVU, V7CR68_PHAVU, V7CRI2_PHAVU, V7CSH4_PHAVU, V7CUC9_PHAVU, V7CXY7_PHAVU, V7CYE3_PHAVU, V7CZX6_PHAVU, V7D1V2_PHAVU
Mixed, incl. SAGA-type complex, and Aluminum-activated malate transporter: V7AFV0_PHAVU, V7AHP4_PHAVU, V7AI38_PHAVU, V7AVM3_PHAVU, V7AY54_PHAVU, V7AZ82_PHAVU, V7B4Q7_PHAVU, V7B726_PHAVU, V7B801_PHAVU, V7BAP2_PHAVU, V7BD69_PHAVU, V7BF50_PHAVU, V7BGB3_PHAVU, V7BJ69_PHAVU, V7BJG1_PHAVU, V7BLT0_PHAVU, V7BNQ1_PHAVU, V7BQD9_PHAVU, V7BRX2_PHAVU, V7BV28_PHAVU, V7BYA6_PHAVU, V7C1H4_PHAVU, V7C3N6_PHAVU, V7C3U8_PHAVU, V7CA83_PHAVU, V7CCJ0_PHAVU, V7CEP2_PHAVU, V7CJQ1_PHAVU, V7CJW1_PHAVU, V7CKM1_PHAVU, V7CMQ3_PHAVU, V7CR68_PHAVU, V7CRI2_PHAVU, V7CSH4_PHAVU, V7CUC9_PHAVU, V7CXY7_PHAVU, V7CYE3_PHAVU, V7CZX6_PHAVU
Mixed, incl. SAGA-type complex, and Aluminum-activated malate transporter: V7AFV0_PHAVU, V7AI38_PHAVU, V7AVM3_PHAVU, V7AY54_PHAVU, V7AZ82_PHAVU, V7B726_PHAVU, V7B801_PHAVU, V7BAP2_PHAVU, V7BF50_PHAVU, V7BGB3_PHAVU, V7BJ69_PHAVU, V7BJG1_PHAVU, V7BLT0_PHAVU, V7BNQ1_PHAVU, V7BQD9_PHAVU, V7BRX2_PHAVU, V7BYA6_PHAVU, V7C1H4_PHAVU, V7C3N6_PHAVU, V7C3U8_PHAVU, V7CCJ0_PHAVU, V7CEP2_PHAVU, V7CJQ1_PHAVU, V7CJW1_PHAVU, V7CKM1_PHAVU, V7CMQ3_PHAVU, V7CR68_PHAVU, V7CRI2_PHAVU, V7CSH4_PHAVU, V7CUC9_PHAVU, V7CXY7_PHAVU, V7CYE3_PHAVU, V7CZX6_PHAVU
Mixed, incl. SAGA-type complex, and Aluminum-activated malate transporter: V7AFV0_PHAVU, V7AI38_PHAVU, V7AVM3_PHAVU, V7AY54_PHAVU, V7AZ82_PHAVU, V7B726_PHAVU, V7BAP2_PHAVU, V7BF50_PHAVU, V7BJ69_PHAVU, V7BJG1_PHAVU, V7BLT0_PHAVU, V7BNQ1_PHAVU, V7BQD9_PHAVU, V7BYA6_PHAVU, V7C1H4_PHAVU, V7C3N6_PHAVU, V7CCJ0_PHAVU, V7CEP2_PHAVU, V7CJQ1_PHAVU, V7CJW1_PHAVU, V7CKM1_PHAVU, V7CMQ3_PHAVU, V7CRI2_PHAVU, V7CSH4_PHAVU, V7CUC9_PHAVU, V7CXY7_PHAVU, V7CYE3_PHAVU, V7CZX6_PHAVU
SAGA-type complex, and Fusaric acid resistance protein-like: V7AFV0_PHAVU, V7AI38_PHAVU, V7AY54_PHAVU, V7BAP2_PHAVU, V7BF50_PHAVU, V7BJ69_PHAVU, V7BLT0_PHAVU, V7BNQ1_PHAVU, V7BQD9_PHAVU, V7BYA6_PHAVU, V7C1H4_PHAVU, V7C3N6_PHAVU, V7CCJ0_PHAVU, V7CEP2_PHAVU, V7CJQ1_PHAVU, V7CJW1_PHAVU, V7CKM1_PHAVU, V7CMQ3_PHAVU, V7CSH4_PHAVU, V7CUC9_PHAVU, V7CXY7_PHAVU, V7CYE3_PHAVU, V7CZX6_PHAVU
SAGA-type complex, and Positive regulation of histone acetylation: V7AFV0_PHAVU, V7AI38_PHAVU, V7AY54_PHAVU, V7BF50_PHAVU, V7BJ69_PHAVU, V7BLT0_PHAVU, V7BNQ1_PHAVU, V7BQD9_PHAVU, V7BYA6_PHAVU, V7C1H4_PHAVU, V7CCJ0_PHAVU, V7CEP2_PHAVU, V7CJQ1_PHAVU, V7CKM1_PHAVU, V7CSH4_PHAVU, V7CUC9_PHAVU, V7CXY7_PHAVU, V7CZX6_PHAVU
SAGA-type complex, and Positive regulation of histone acetylation: V7AI38_PHAVU, V7AY54_PHAVU, V7BJ69_PHAVU, V7BLT0_PHAVU, V7BQD9_PHAVU, V7C1H4_PHAVU, V7CCJ0_PHAVU, V7CJQ1_PHAVU, V7CKM1_PHAVU, V7CSH4_PHAVU, V7CUC9_PHAVU, V7CXY7_PHAVU, V7CZX6_PHAVU
SAGA-type complex: V7AY54_PHAVU, V7CKM1_PHAVU, V7CSH4_PHAVU, V7CUC9_PHAVU, V7CZX6_PHAVU
Mixed, incl. DUBm complex, and ADA2-like, zinc finger, ZZ-type: V7BJ69_PHAVU, V7BQD9_PHAVU, V7CCJ0_PHAVU, V7CJQ1_PHAVU, V7CXY7_PHAVU
Response to pH, and Fusaric acid resistance protein-like: V7BFN5_PHAVU, V7BWP1_PHAVU, V7C3C6_PHAVU, V7CL11_PHAVU, V7CX71_PHAVU, V7D0C7_PHAVU
Mixed, incl. Glycoside hydrolase family 17, plant, and SWIB/MDM2 domain: V7AEG5_PHAVU, V7AEQ7_PHAVU, V7AF01_PHAVU, V7AHB3_PHAVU, V7AHT3_PHAVU, V7AJS8_PHAVU, V7AM49_PHAVU, V7AQ34_PHAVU, V7AQP7_PHAVU, V7ARR6_PHAVU, V7ASA0_PHAVU, V7ATP4_PHAVU, V7AUM1_PHAVU, V7AV59_PHAVU, V7AW92_PHAVU, V7AXF9_PHAVU, V7AYW9_PHAVU, V7AZ36_PHAVU, V7AZB9_PHAVU, V7B075_PHAVU, V7B0B1_PHAVU, V7B2T5_PHAVU, V7B3G5_PHAVU, V7B4M1_PHAVU, V7BE81_PHAVU, V7BHS2_PHAVU, V7BKP8_PHAVU, V7BLJ4_PHAVU, V7BNA7_PHAVU, V7BPK3_PHAVU, V7BR90_PHAVU, V7BZJ3_PHAVU, V7C1U6_PHAVU, V7C2C2_PHAVU, V7C382_PHAVU, V7C3F9_PHAVU, V7C5R0_PHAVU, V7C786_PHAVU, V7C7V7_PHAVU, V7C8I7_PHAVU, V7C903_PHAVU, V7C9W2_PHAVU, V7CF48_PHAVU, V7CGH2_PHAVU, V7CHR7_PHAVU, V7CHT7_PHAVU, V7CIB8_PHAVU, V7CL72_PHAVU, V7CL95_PHAVU, V7CNR9_PHAVU, V7CPH7_PHAVU, V7CQL2_PHAVU, V7CS71_PHAVU, V7CUD4_PHAVU, V7CVI3_PHAVU, V7CVL7_PHAVU, V7CX16_PHAVU, V7CXA9_PHAVU, PHAVU_L004500g
Mixed, incl. SWIB/MDM2 domain, and Glycoside hydrolase family 17, plant: V7AEG5_PHAVU, V7AEQ7_PHAVU, V7AF01_PHAVU, V7AHT3_PHAVU, V7AM49_PHAVU, V7AQP7_PHAVU, V7ARR6_PHAVU, V7ASA0_PHAVU, V7ATP4_PHAVU, V7AUM1_PHAVU, V7AV59_PHAVU, V7AW92_PHAVU, V7AXF9_PHAVU, V7AYW9_PHAVU, V7AZ36_PHAVU, V7AZB9_PHAVU, V7B0B1_PHAVU, V7B2T5_PHAVU, V7B4M1_PHAVU, V7BE81_PHAVU, V7BHS2_PHAVU, V7BKP8_PHAVU, V7BLJ4_PHAVU, V7BNA7_PHAVU, V7BPK3_PHAVU, V7BR90_PHAVU, V7BZJ3_PHAVU, V7C1U6_PHAVU, V7C2C2_PHAVU, V7C382_PHAVU, V7C3F9_PHAVU, V7C5R0_PHAVU, V7C786_PHAVU, V7C7V7_PHAVU, V7C8I7_PHAVU, V7C9W2_PHAVU, V7CF48_PHAVU, V7CGH2_PHAVU, V7CHR7_PHAVU, V7CHT7_PHAVU, V7CIB8_PHAVU, V7CL72_PHAVU, V7CL95_PHAVU, V7CNR9_PHAVU, V7CPH7_PHAVU, V7CQL2_PHAVU, V7CS71_PHAVU, V7CUD4_PHAVU, V7CVI3_PHAVU, V7CVL7_PHAVU, V7CX16_PHAVU, V7CXA9_PHAVU, PHAVU_L004500g
Mixed, incl. SWIB/MDM2 domain, and Glycoside hydrolase family 17, plant: V7AEG5_PHAVU, V7AF01_PHAVU, V7AHT3_PHAVU, V7AM49_PHAVU, V7AQP7_PHAVU, V7ASA0_PHAVU, V7ATP4_PHAVU, V7AUM1_PHAVU, V7AV59_PHAVU, V7AW92_PHAVU, V7AXF9_PHAVU, V7AYW9_PHAVU, V7AZ36_PHAVU, V7AZB9_PHAVU, V7B0B1_PHAVU, V7B2T5_PHAVU, V7B4M1_PHAVU, V7BE81_PHAVU, V7BKP8_PHAVU, V7BLJ4_PHAVU, V7BNA7_PHAVU, V7BPK3_PHAVU, V7BZJ3_PHAVU, V7C1U6_PHAVU, V7C2C2_PHAVU, V7C382_PHAVU, V7C3F9_PHAVU, V7C5R0_PHAVU, V7C786_PHAVU, V7C7V7_PHAVU, V7C8I7_PHAVU, V7CF48_PHAVU, V7CGH2_PHAVU, V7CHR7_PHAVU, V7CHT7_PHAVU, V7CIB8_PHAVU, V7CL72_PHAVU, V7CL95_PHAVU, V7CNR9_PHAVU, V7CPH7_PHAVU, V7CS71_PHAVU, V7CUD4_PHAVU, V7CVL7_PHAVU, V7CX16_PHAVU, V7CXA9_PHAVU, PHAVU_L004500g
Mixed, incl. SWIB/MDM2 domain, and Glycoside hydrolase family 17, plant: V7AEG5_PHAVU, V7AF01_PHAVU, V7AHT3_PHAVU, V7AQP7_PHAVU, V7ASA0_PHAVU, V7ATP4_PHAVU, V7AUM1_PHAVU, V7AV59_PHAVU, V7AW92_PHAVU, V7AXF9_PHAVU, V7AYW9_PHAVU, V7AZ36_PHAVU, V7AZB9_PHAVU, V7B0B1_PHAVU, V7B2T5_PHAVU, V7B4M1_PHAVU, V7BE81_PHAVU, V7BKP8_PHAVU, V7BLJ4_PHAVU, V7BNA7_PHAVU, V7BPK3_PHAVU, V7BZJ3_PHAVU, V7C1U6_PHAVU, V7C2C2_PHAVU, V7C382_PHAVU, V7C3F9_PHAVU, V7C786_PHAVU, V7C8I7_PHAVU, V7CF48_PHAVU, V7CGH2_PHAVU, V7CHR7_PHAVU, V7CHT7_PHAVU, V7CIB8_PHAVU, V7CL95_PHAVU, V7CPH7_PHAVU, V7CS71_PHAVU, V7CUD4_PHAVU, V7CVL7_PHAVU, V7CX16_PHAVU, V7CXA9_PHAVU, PHAVU_L004500g
Mixed, incl. SWIB domain, and Glycoside hydrolase family 17, plant: V7AF01_PHAVU, V7AHT3_PHAVU, V7ASA0_PHAVU, V7ATP4_PHAVU, V7AUM1_PHAVU, V7AV59_PHAVU, V7AW92_PHAVU, V7AXF9_PHAVU, V7AYW9_PHAVU, V7AZ36_PHAVU, V7AZB9_PHAVU, V7B0B1_PHAVU, V7B2T5_PHAVU, V7B4M1_PHAVU, V7BE81_PHAVU, V7BKP8_PHAVU, V7BLJ4_PHAVU, V7BNA7_PHAVU, V7BPK3_PHAVU, V7BZJ3_PHAVU, V7C2C2_PHAVU, V7C382_PHAVU, V7C786_PHAVU, V7C8I7_PHAVU, V7CF48_PHAVU, V7CHR7_PHAVU, V7CHT7_PHAVU, V7CIB8_PHAVU, V7CL95_PHAVU, V7CPH7_PHAVU, V7CS71_PHAVU, V7CUD4_PHAVU, V7CVL7_PHAVU, V7CX16_PHAVU, V7CXA9_PHAVU, PHAVU_L004500g
Mixed, incl. SWI/SNF complex, and Glucan endo-1,3-beta-D-glucosidase activity: V7AF01_PHAVU, V7AHT3_PHAVU, V7ASA0_PHAVU, V7ATP4_PHAVU, V7AUM1_PHAVU, V7AV59_PHAVU, V7AW92_PHAVU, V7AXF9_PHAVU, V7AYW9_PHAVU, V7AZ36_PHAVU, V7AZB9_PHAVU, V7B0B1_PHAVU, V7B4M1_PHAVU, V7BE81_PHAVU, V7BKP8_PHAVU, V7BLJ4_PHAVU, V7BZJ3_PHAVU, V7C2C2_PHAVU, V7C382_PHAVU, V7C8I7_PHAVU, V7CF48_PHAVU, V7CHR7_PHAVU, V7CHT7_PHAVU, V7CIB8_PHAVU, V7CL95_PHAVU, V7CPH7_PHAVU, V7CS71_PHAVU, V7CUD4_PHAVU, V7CVL7_PHAVU, V7CX16_PHAVU, V7CXA9_PHAVU
Mixed, incl. SWI/SNF complex, and Glucan endo-1,3-beta-D-glucosidase activity: V7AF01_PHAVU, V7AHT3_PHAVU, V7ASA0_PHAVU, V7ATP4_PHAVU, V7AUM1_PHAVU, V7AV59_PHAVU, V7AW92_PHAVU, V7AYW9_PHAVU, V7AZ36_PHAVU, V7AZB9_PHAVU, V7B0B1_PHAVU, V7B4M1_PHAVU, V7BE81_PHAVU, V7BLJ4_PHAVU, V7C2C2_PHAVU, V7C382_PHAVU, V7C8I7_PHAVU, V7CF48_PHAVU, V7CIB8_PHAVU, V7CL95_PHAVU, V7CPH7_PHAVU, V7CS71_PHAVU, V7CUD4_PHAVU, V7CVL7_PHAVU, V7CX16_PHAVU, V7CXA9_PHAVU
Mixed, incl. SWI/SNF complex, and Regulation of miRNA maturation: V7AF01_PHAVU, V7ASA0_PHAVU, V7ATP4_PHAVU, V7AUM1_PHAVU, V7AV59_PHAVU, V7AW92_PHAVU, V7AYW9_PHAVU, V7AZ36_PHAVU, V7B4M1_PHAVU, V7BE81_PHAVU, V7BLJ4_PHAVU, V7C2C2_PHAVU, V7C382_PHAVU, V7C8I7_PHAVU, V7CF48_PHAVU, V7CIB8_PHAVU, V7CPH7_PHAVU, V7CUD4_PHAVU, V7CVL7_PHAVU, V7CX16_PHAVU, V7CXA9_PHAVU
SWI/SNF complex, and SMARCC, C-terminal: V7AF01_PHAVU, V7ASA0_PHAVU, V7ATP4_PHAVU, V7AUM1_PHAVU, V7AV59_PHAVU, V7AW92_PHAVU, V7AYW9_PHAVU, V7AZ36_PHAVU, V7BE81_PHAVU, V7BLJ4_PHAVU, V7C2C2_PHAVU, V7C8I7_PHAVU, V7CF48_PHAVU, V7CPH7_PHAVU, V7CUD4_PHAVU, V7CX16_PHAVU
SWI/SNF complex, and SMARCC, C-terminal: V7AF01_PHAVU, V7ATP4_PHAVU, V7AV59_PHAVU, V7AW92_PHAVU, V7AYW9_PHAVU, V7AZ36_PHAVU, V7BLJ4_PHAVU, V7C8I7_PHAVU, V7CF48_PHAVU, V7CPH7_PHAVU, V7CUD4_PHAVU
SWI/SNF complex, and SMARCC, C-terminal: V7AV59_PHAVU, V7AZ36_PHAVU, V7BLJ4_PHAVU, V7CPH7_PHAVU, V7CUD4_PHAVU
Glycosyltransferase family 29 (sialyltransferase), and Glucan endo-1,3-beta-D-glucosidase activity: V7AEQ7_PHAVU, V7BR90_PHAVU, V7C9W2_PHAVU, V7CQL2_PHAVU, V7CVI3_PHAVU
Germin, and Glucan endo-1,3-beta-D-glucosidase activity: V7AHB3_PHAVU, V7AJS8_PHAVU, V7AQ34_PHAVU, V7B075_PHAVU, V7B3G5_PHAVU, V7C903_PHAVU
Nucleoside transporter, and Rhodopsin-like GPCR transmembrane domain: V7AH84_PHAVU, V7APC0_PHAVU, V7BHE9_PHAVU, V7BQL3_PHAVU, V7C4W5_PHAVU
Mixed, incl. Protein JINGUBANG-like, and WD repeat-containing protein WDR44/Dgr2: V7ADN5_PHAVU, V7AED7_PHAVU, V7AF19_PHAVU, V7AGB2_PHAVU, V7AII2_PHAVU, V7AMC8_PHAVU, V7ANK4_PHAVU, V7ARH6_PHAVU, V7ASF3_PHAVU, V7ATR4_PHAVU, V7AV31_PHAVU, V7AV97_PHAVU, V7AXU9_PHAVU, V7AYL5_PHAVU, V7B3D7_PHAVU, V7B3W0_PHAVU, V7B612_PHAVU, V7BFD5_PHAVU, V7BFK8_PHAVU, V7BK80_PHAVU, V7BKD0_PHAVU, V7BM90_PHAVU, V7BPE5_PHAVU, V7BQS8_PHAVU, V7BYF0_PHAVU, V7C039_PHAVU, V7C5Q5_PHAVU, V7C7G9_PHAVU, V7CCC4_PHAVU, V7CDH0_PHAVU, V7CEP5_PHAVU, V7CF06_PHAVU, V7CH88_PHAVU, V7CHL3_PHAVU, V7CN85_PHAVU, V7CRI6_PHAVU, V7CS82_PHAVU, V7CSB6_PHAVU, V7CSN8_PHAVU, V7CVF3_PHAVU, V7CZD9_PHAVU, V7D0D1_PHAVU
Mixed, incl. Protein JINGUBANG-like, and WD repeat-containing protein WDR44/Dgr2: V7ADN5_PHAVU, V7AED7_PHAVU, V7AF19_PHAVU, V7AGB2_PHAVU, V7AII2_PHAVU, V7AMC8_PHAVU, V7ASF3_PHAVU, V7ATR4_PHAVU, V7AV31_PHAVU, V7AV97_PHAVU, V7AXU9_PHAVU, V7AYL5_PHAVU, V7B3D7_PHAVU, V7B3W0_PHAVU, V7B612_PHAVU, V7BFD5_PHAVU, V7BFK8_PHAVU, V7BKD0_PHAVU, V7BM90_PHAVU, V7BQS8_PHAVU, V7BYF0_PHAVU, V7C039_PHAVU, V7C7G9_PHAVU, V7CCC4_PHAVU, V7CDH0_PHAVU, V7CEP5_PHAVU, V7CF06_PHAVU, V7CH88_PHAVU, V7CHL3_PHAVU, V7CN85_PHAVU, V7CRI6_PHAVU, V7CS82_PHAVU, V7CSB6_PHAVU, V7CSN8_PHAVU, V7CVF3_PHAVU, V7CZD9_PHAVU, V7D0D1_PHAVU
Mixed, incl. Protein JINGUBANG-like, and WD repeat-containing protein WDR44/Dgr2: V7ADN5_PHAVU, V7AED7_PHAVU, V7AGB2_PHAVU, V7AMC8_PHAVU, V7ASF3_PHAVU, V7ATR4_PHAVU, V7AV97_PHAVU, V7AXU9_PHAVU, V7AYL5_PHAVU, V7B3D7_PHAVU, V7B3W0_PHAVU, V7B612_PHAVU, V7BFD5_PHAVU, V7BFK8_PHAVU, V7BKD0_PHAVU, V7BQS8_PHAVU, V7BYF0_PHAVU, V7C039_PHAVU, V7C7G9_PHAVU, V7CCC4_PHAVU, V7CDH0_PHAVU, V7CEP5_PHAVU, V7CF06_PHAVU, V7CH88_PHAVU, V7CHL3_PHAVU, V7CN85_PHAVU, V7CRI6_PHAVU, V7CS82_PHAVU, V7CSB6_PHAVU, V7CSN8_PHAVU, V7CVF3_PHAVU
Mixed, incl. Protein JINGUBANG-like, and WD repeat-containing protein WDR44/Dgr2: V7ADN5_PHAVU, V7AED7_PHAVU, V7ATR4_PHAVU, V7AV97_PHAVU, V7AXU9_PHAVU, V7AYL5_PHAVU, V7B3D7_PHAVU, V7B3W0_PHAVU, V7B612_PHAVU, V7BFD5_PHAVU, V7BKD0_PHAVU, V7BQS8_PHAVU, V7BYF0_PHAVU, V7C039_PHAVU, V7CCC4_PHAVU, V7CDH0_PHAVU, V7CEP5_PHAVU, V7CF06_PHAVU, V7CH88_PHAVU, V7CHL3_PHAVU, V7CN85_PHAVU, V7CRI6_PHAVU, V7CS82_PHAVU, V7CSB6_PHAVU, V7CSN8_PHAVU, V7CVF3_PHAVU
Mixed, incl. Protein JINGUBANG-like, and WD repeat-containing protein WDR44/Dgr2: V7ADN5_PHAVU, V7AV97_PHAVU, V7AXU9_PHAVU, V7AYL5_PHAVU, V7B3D7_PHAVU, V7B3W0_PHAVU, V7B612_PHAVU, V7BKD0_PHAVU, V7BQS8_PHAVU, V7C039_PHAVU, V7CCC4_PHAVU, V7CDH0_PHAVU, V7CEP5_PHAVU, V7CF06_PHAVU, V7CH88_PHAVU, V7CN85_PHAVU, V7CS82_PHAVU, V7CSB6_PHAVU, V7CSN8_PHAVU, V7CVF3_PHAVU
Mixed, incl. Protein JINGUBANG-like, and Transcriptional corepressor LEUNIG-like: V7ADN5_PHAVU, V7AXU9_PHAVU, V7B3D7_PHAVU, V7B3W0_PHAVU, V7BKD0_PHAVU, V7BQS8_PHAVU, V7CCC4_PHAVU, V7CDH0_PHAVU, V7CEP5_PHAVU, V7CF06_PHAVU, V7CH88_PHAVU, V7CSB6_PHAVU, V7CSN8_PHAVU
Mixed, incl. Rix1 complex, and Developmental protein: V7ADN5_PHAVU, V7B3D7_PHAVU, V7BQS8_PHAVU, V7CCC4_PHAVU, V7CF06_PHAVU
Mixed, incl. Ribosomal protein S4e, and OST-HTH/LOTUS domain: V7ANU1_PHAVU, V7B774_PHAVU, V7BBY5_PHAVU, V7BVJ6_PHAVU, V7CD96_PHAVU, V7CHP7_PHAVU, V7CYS8_PHAVU
Mixed, incl. Transcriptional corepressor LEUNIG-like, and TGF-beta receptor signaling activates SMADs: V7AXU9_PHAVU, V7B3W0_PHAVU, V7CDH0_PHAVU, V7CH88_PHAVU, V7CSB6_PHAVU
Mixed, incl. Regulation of protein stability, and S1/P1 nuclease: V7AHY1_PHAVU, V7AR69_PHAVU, V7AS67_PHAVU, V7AYA9_PHAVU, V7B4C3_PHAVU, V7B5I8_PHAVU, V7B736_PHAVU, V7B9X2_PHAVU, V7BD40_PHAVU, V7BDH2_PHAVU, V7BG62_PHAVU, V7BIH6_PHAVU, V7BJ57_PHAVU, V7BLW9_PHAVU, V7BQI3_PHAVU, V7BUG0_PHAVU, V7C7X7_PHAVU, V7CKZ7_PHAVU, V7CPT7_PHAVU
Mixed, incl. S1/P1 nuclease, and Transcription-coupled nucleotide-excision repair: V7AR69_PHAVU, V7AS67_PHAVU, V7B5I8_PHAVU, V7B9X2_PHAVU, V7BG62_PHAVU, V7BIH6_PHAVU, V7BJ57_PHAVU, V7BLW9_PHAVU, V7BQI3_PHAVU, V7C7X7_PHAVU, V7CPT7_PHAVU
Mixed, incl. Transcription-coupled nucleotide-excision repair, and Ubiquitin carboxyl-terminal hydrolase: V7B9X2_PHAVU, V7BG62_PHAVU, V7BIH6_PHAVU, V7BJ57_PHAVU, V7BLW9_PHAVU, V7BQI3_PHAVU
Protein tyrosine/serine/threonine phosphatase activity, and Auxin canalisation: V7AYA9_PHAVU, V7B4C3_PHAVU, V7B736_PHAVU, V7BD40_PHAVU, V7BUG0_PHAVU
